# Protein biosynthesis > translation initiation > mRNA loading

Organism: Sorghum bicolor
Source: MapMan bin assignment (PLAZA 5.0)

Protein biosynthesis > translation initiation > mRNA loading > mRNA unwinding factor (eIF4A) (2):
- LOC8063831 (eukaryotic initiation factor 4A-3)
- LOC8073377 (eukaryotic initiation factor 4A)

Protein biosynthesis > translation initiation > mRNA loading > mRNA unwinding factor (eIF4B) (2):
- LOC8070605 (eukaryotic translation initiation factor 4B1)
- LOC8073589 (eukaryotic translation initiation factor 4B1)

Protein biosynthesis > translation initiation > mRNA loading > eIF4F mRNA unwinding complex (3):
LOC8055930, LOC8074131, LOC8081737

Protein biosynthesis > translation initiation > mRNA loading > eIF-iso4F unwinding complex (2):
LOC8060210, LOC8076610

Protein biosynthesis > translation initiation > mRNA loading > mRNA poly-A-tail binding factor (PABP) (4):
LOC8081490, LOC8079325, LOC110432373, LOC8075901

Protein biosynthesis > translation initiation > mRNA loading > RNA-cap-binding factor (4EHP) (1):
- LOC8078815 (eukaryotic translation initiation factor NCBP)

Identifier: 17.4.2
Parent bin: Protein biosynthesis > translation initiation
Child terms with annotated genes: Protein biosynthesis > translation initiation > mRNA loading > mRNA unwinding factor (eIF4A) (2); Protein biosynthesis > translation initiation > mRNA loading > mRNA unwinding factor (eIF4B) (2); Protein biosynthesis > translation initiation > mRNA loading > eIF4F mRNA unwinding complex (3); Protein biosynthesis > translation initiation > mRNA loading > eIF-iso4F unwinding complex (2); Protein biosynthesis > translation initiation > mRNA loading > mRNA poly-A-tail binding factor (PABP) (4); Protein biosynthesis > translation initiation > mRNA loading > RNA-cap-binding factor (4EHP) (1)
